Pyrimidine metabolism - Cupriavidus oxalaticus
KEGG pathway cox00240
Organism: Cupriavidus oxalaticus (Prokaryotes > Bacteria > Betaproteobacteria > Cupriavidus)
Projected from a reference pathway through KEGG orthologs, so not all of it need apply to this organism.
Class: Metabolism > Nucleotide metabolism

Pyrimidine deoxyribonucleotide biosynthesis, UDP => dTTP (module M00938, complete in this genome)
Step 1: UDP => dUDP. dUDP + Thioredoxin disulfide + H2O <=> Thioredoxin + UDP (R02018, EC 1.17.4.1). Catalysed by ribonucleoside-diphosphate reductase alpha chain: E0W60_21420, E0W60_25230; ribonucleoside-diphosphate reductase beta chain: E0W60_25225.
Step 2: dUDP <=> dUTP. ATP + dUDP <=> ADP + dUTP (R02331, EC 2.7.4.6). Catalysed by nucleoside-diphosphate kinase: E0W60_21320.
Step 3: dUTP => dUMP. dUTP + H2O <=> dUMP + Diphosphate (R02100, EC 3.6.1.23). Catalysed by dUTP diphosphatase: E0W60_24315.
Step 4: dUMP => dTMP. dUMP + 5,10-Methylenetetrahydrofolate <=> Dihydrofolate + dTMP (R02101, EC 2.1.1.45). Catalysed by thymidylate synthase: E0W60_22790.
Step 5: dTMP => dTDP. ATP + dTMP <=> ADP + dTDP (R02094, EC 2.7.4.9). Catalysed by dTMP kinase: E0W60_17585.
Step 6: dTDP <=> dTTP. ATP + dTDP <=> ADP + dTTP (R02093, EC 2.7.4.6). Catalysed by nucleoside-diphosphate kinase: E0W60_21320.

Pyrimidine ribonucleotide biosynthesis, UMP => UDP/UTP,CDP/CTP (module M00052, complete in this genome)
Step 1: UMP <=> UDP. ATP + UMP <=> ADP + UDP (R00158, EC 2.7.4.22). Catalysed by uridylate kinase: E0W60_19950.
Step 2: UDP <=> UTP. ATP + UDP <=> ADP + UTP (R00156, EC 2.7.4.6). Catalysed by nucleoside-diphosphate kinase: E0W60_21320.
Step 3: UTP => CTP. ATP + UTP + Ammonia <=> ADP + Orthophosphate + CTP (R00571, EC 6.3.4.2). Catalysed by CTP synthase: E0W60_16180. Alternatively: ATP + UTP + L-Glutamine + H2O <=> ADP + Orthophosphate + CTP + L-Glutamate (R00573, EC 6.3.4.2). Catalysed by CTP synthase: E0W60_16180.
Step 4: CTP <=> CDP. ATP + CDP <=> ADP + CTP (R00570, EC 2.7.4.6). Catalysed by nucleoside-diphosphate kinase: E0W60_21320.

Deoxyribonucleotide biosynthesis, ADP/GDP/CDP/UDP => dATP/dGTP/dCTP/dUTP (module M00053, complete in this genome)
Step 1: ADP => dADP. dADP + Thioredoxin disulfide + H2O <=> Thioredoxin + ADP (R02017, EC 1.17.4.1). Catalysed by ribonucleoside-diphosphate reductase alpha chain: E0W60_21420, E0W60_25230; ribonucleoside-diphosphate reductase beta chain: E0W60_25225.
Step 2: dADP => dATP. ATP + dADP <=> ADP + dATP (R01137, EC 2.7.4.6). Catalysed by nucleoside-diphosphate kinase: E0W60_21320.
Step 3: New starting compound: GDP => dGDP. dGDP + Thioredoxin disulfide + H2O <=> GDP + Thioredoxin (R02019, EC 1.17.4.1). Catalysed by ribonucleoside-diphosphate reductase alpha chain: E0W60_21420, E0W60_25230; ribonucleoside-diphosphate reductase beta chain: E0W60_25225.
Step 4: dGDP => dGTP. ATP + dGDP <=> ADP + dGTP (R01857, EC 2.7.4.6). Catalysed by nucleoside-diphosphate kinase: E0W60_21320.
Step 5: New starting compound: CDP => dCDP. dCDP + Thioredoxin disulfide + H2O <=> Thioredoxin + CDP (R02024, EC 1.17.4.1). Catalysed by ribonucleoside-diphosphate reductase alpha chain: E0W60_21420, E0W60_25230; ribonucleoside-diphosphate reductase beta chain: E0W60_25225.
Step 6: dCDP <=> dCTP. ATP + dCDP <=> ADP + dCTP (R02326, EC 2.7.4.6). Catalysed by nucleoside-diphosphate kinase: E0W60_21320.
Step 7: New starting compound: UDP => dUDP. Reaction R02018 (E0W60_21420, E0W60_25230, E0W60_25225), as in step 1 of module M00938.
Step 8: dUDP <=> dUTP. Reaction R02331 (E0W60_21320), as in step 2 of module M00938.

De novo pyrimidine biosynthesis, glutamine (+ PRPP) => UMP (module M00051, partly present)
Step 1: L-Glutamine => Carbamoyl phosphate. 2 ATP + L-Glutamine + HCO3- + H2O <=> 2 ADP + Orthophosphate + L-Glutamate + Carbamoyl phosphate (R00575, EC 6.3.5.5). Catalysed by carbamoyl-phosphate synthase large subunit: carB (E0W60_21710), E0W60_06220; carbamoyl-phosphate synthase small subunit: carA (E0W60_21720).
Step 2: Carbamoyl phosphate => N-Carbamoyl-L-aspartate. Carbamoyl phosphate + L-Aspartate <=> Orthophosphate + N-Carbamoyl-L-aspartate (R01397, EC 2.1.3.2). Catalysed by aspartate carbamoyltransferase catalytic subunit: E0W60_23685.
Step 3: N-Carbamoyl-L-aspartate <=> (S)-Dihydroorotate. (S)-Dihydroorotate + H2O <=> N-Carbamoyl-L-aspartate (R01993, EC 3.5.2.3). Catalysed by dihydroorotase: E0W60_12960, E0W60_23680.
Step 4: (S)-Dihydroorotate <=> Orotate. (S)-Dihydroorotate + Quinone <=> Orotate + Hydroquinone (R01868, EC 1.3.5.2). Catalysed by dihydroorotate dehydrogenase: E0W60_16955.
Step 5: Orotate + 5-Phospho-alpha-D-ribose 1-diphosphate <=> Orotidine 5'-phosphate. Orotidine 5'-phosphate + Diphosphate <=> Orotate + 5-Phospho-alpha-D-ribose 1-diphosphate (R01870, EC 2.4.2.10). Catalysed by orotate phosphoribosyltransferase: E0W60_11710.
Step 6: Orotidine 5'-phosphate => UMP. Orotidine 5'-phosphate <=> UMP + CO2 (R00965, EC 4.1.1.23). Catalysed by orotidine-5'-phosphate decarboxylase: pyrF (E0W60_24870).

Pyrimidine degradation, uracil => beta-alanine, thymine => 3-aminoisobutanoate (module M00046, partly present)
Step 1: Uracil <=> 5,6-Dihydrouracil. Reaction R00978 or R00977. No gene is listed for this step.
Step 2: 5,6-Dihydrouracil <=> 3-Ureidopropionate. 5,6-Dihydrouracil + H2O <=> 3-Ureidopropionate (R02269, EC 3.5.2.2). Catalysed by dihydropyrimidinase: hydA (E0W60_24445).
Step 3: 3-Ureidopropionate => beta-Alanine. 3-Ureidopropionate + H2O <=> beta-Alanine + CO2 + Ammonia (R00905, EC 3.5.1.6). Catalysed by beta-ureidopropionase / N-carbamoyl-L-amino-acid hydrolase: E0W60_29020, E0W60_09760, E0W60_18560, E0W60_28235, E0W60_32340, E0W60_32460.
Step 4: New starting compound: Thymine <=> (R)-5,6-Dihydrothymine. Reaction R01415 or R11026. No gene is listed for this step.
Step 5: (R)-5,6-Dihydrothymine <=> (R)-3-Ureidoisobutyrate. (R)-5,6-Dihydrothymine + H2O <=> (R)-3-Ureidoisobutyrate (R03055, EC 3.5.2.2). Catalysed by dihydropyrimidinase: hydA.
Step 6: (R)-3-Ureidoisobutyrate => (R)-3-Amino-2-methylpropanoate. (R)-3-Ureidoisobutyrate + H2O <=> (R)-3-Amino-2-methylpropanoate + CO2 + Ammonia (R04666, EC 3.5.1.6). Catalysed by beta-ureidopropionase / N-carbamoyl-L-amino-acid hydrolase: E0W60_29020, E0W60_09760, E0W60_18560, E0W60_28235, E0W60_32340, E0W60_32460.

Further reactions
Aminoacrylate => 3-Oxopropanoate. Aminoacrylate + H2O <=> 3-Oxopropanoate + Ammonia (R09983, EC 3.5.1.-). Catalysed by aminoacrylate hydrolase: E0W60_18960.
3-Oxopropanoate => 3-Hydroxypropanoate. 3-Hydroxypropanoate + NADP+ <=> 3-Oxopropanoate + NADPH + H+ (R09289, EC 1.1.1.-). Catalysed by 3-hydroxypropanoate dehydrogenase: E0W60_15960, E0W60_29390, E0W60_18430.
Uracil => UMP. UMP + Diphosphate <=> Uracil + 5-Phospho-alpha-D-ribose 1-diphosphate (R00966, EC 2.4.2.9). Catalysed by uracil phosphoribosyltransferase: E0W60_02075, E0W60_14735; pyrimidine operon attenuation protein / uracil phosphoribosyltransferase: pyrR (E0W60_23690).
UMP => Uridine. UMP + H2O <=> Uridine + Orthophosphate (R00963, EC 3.1.3.5). Catalysed by 5'/3'-nucleotidase: surE (E0W60_21360), surE (E0W60_35170), E0W60_08010.
Uracil <=> Pseudouridine 5'-phosphate. Uracil + D-Ribose 5-phosphate <=> Pseudouridine 5'-phosphate + H2O (R01055, EC 4.2.1.70). Catalysed by pseudouridylate synthase: E0W60_18025.
Uridine <=> Uracil. Uridine + Orthophosphate <=> Uracil + alpha-D-Ribose 1-phosphate (R01876, EC 2.4.2.2). Catalysed by purine/pyrimidine-nucleoside phosphorylase: E0W60_24380.
dUMP => dUDP. ATP + dUMP <=> ADP + dUDP (R02098, EC 2.7.4.9). Catalysed by dTMP kinase: E0W60_17585.
dUMP => Deoxyuridine. dUMP + H2O <=> Deoxyuridine + Orthophosphate (R02102, EC 3.1.3.5). Catalysed by 5'/3'-nucleotidase: surE, E0W60_08010.
Deoxyuridine <=> Uracil. Deoxyuridine + Orthophosphate <=> Uracil + 2-Deoxy-D-ribose 1-phosphate (R02484, EC 2.4.2.4). Catalysed by thymidine phosphorylase: E0W60_32975, phnN (E0W60_07820).
dTMP => Thymidine. dTMP + H2O <=> Thymidine + Orthophosphate (R01569, EC 3.1.3.5). Catalysed by 5'/3'-nucleotidase: surE, E0W60_08010.
Thymidine <=> Thymine + 2-Deoxy-D-ribose 1-phosphate. Thymidine + Orthophosphate <=> Thymine + 2-Deoxy-D-ribose 1-phosphate (R01570, EC 2.4.2.2, 2.4.2.4). Catalysed by thymidine phosphorylase: E0W60_32975, phnN; purine/pyrimidine-nucleoside phosphorylase: E0W60_24380.
dTTP => dTMP. dTTP + H2O <=> dTMP + Diphosphate (R11323, EC 3.6.1.-). Catalysed by nucleoside triphosphate pyrophosphatase: E0W60_14690.
UTP => UMP. UTP + H2O <=> UMP + Diphosphate (R00662, EC 3.6.1.-). Catalysed by nucleoside triphosphate pyrophosphatase: E0W60_14690; UTP pyrophosphatase: E0W60_25875.
CTP => CMP. CTP + H2O <=> CMP + Diphosphate (R00515, EC 3.6.1.-). Catalysed by nucleoside triphosphate pyrophosphatase: E0W60_14690.
Cytosine => Uracil. Cytosine + H2O <=> Uracil + Ammonia (R00974, EC 3.5.4.1). Catalysed by cytosine/creatinine deaminase: E0W60_09570, E0W60_02065.
Cytosine <=> Cytidine. Cytidine + Orthophosphate <=> Cytosine + alpha-D-Ribose 1-phosphate (R02296, EC 2.4.2.2). Catalysed by purine/pyrimidine-nucleoside phosphorylase: E0W60_24380.
CMP => Cytidine. CMP + H2O <=> Cytidine + Orthophosphate (R00511, EC 3.1.3.5). Catalysed by 5'/3'-nucleotidase: surE, E0W60_08010.
CMP <=> CDP. ATP + CMP <=> ADP + CDP (R00512, EC 2.7.4.25). Catalysed by CMP/dCMP kinase: E0W60_14485.
dCMP => Deoxycytidine. dCMP + H2O <=> Deoxycytidine + Orthophosphate (R01664, EC 3.1.3.5). Catalysed by 5'/3'-nucleotidase: surE, E0W60_08010.
dCMP <=> dCDP. ATP + dCMP <=> ADP + dCDP (R01665, EC 2.7.4.25). Catalysed by CMP/dCMP kinase: E0W60_14485.
2'-Deoxy-5-hydroxymethylcytidine-5'-diphosphate => 2'-Deoxy-5-hydroxymethylcytidine-5'-triphosphate. 2'-Deoxy-5-hydroxymethylcytidine-5'-diphosphate + ATP <=> 2'-Deoxy-5-hydroxymethylcytidine-5'-triphosphate + ADP (R00139, EC 2.7.4.6). Catalysed by nucleoside-diphosphate kinase: E0W60_21320.
dCTP => dUTP. dCTP + H2O <=> dUTP + Ammonia (R02325, EC 3.5.4.13). Catalysed by dCTP deaminase: E0W60_23775.
P1,P4-Bis(5'-uridyl) tetraphosphate => UTP. P1,P4-Bis(5'-uridyl) tetraphosphate + H2O <=> UTP + UMP (R00969, EC 3.6.1.17). Catalysed by bis(5'-nucleosidyl)-tetraphosphatase: E0W60_30265.
5-Methylcytosine => Thymine. 5-Methylcytosine + H2O <=> Thymine + Ammonia (R01411, EC 3.5.4.1). Catalysed by cytosine/creatinine deaminase: E0W60_09570, E0W60_02065.
3'-UMP => Uridine. 3'-UMP + H2O <=> Uridine + Orthophosphate (R01877, EC 3.1.3.6). Catalysed by 5'/3'-nucleotidase: surE, E0W60_08010.
3'-CMP => Cytidine. 3'-CMP + H2O <=> Cytidine + Orthophosphate (R02370, EC 3.1.3.6). Catalysed by 5'/3'-nucleotidase: surE, E0W60_08010.

Modules complete in this genome
Pyrimidine ribonucleotide biosynthesis, UMP => UDP/UTP,CDP/CTP (M00052)
Deoxyribonucleotide biosynthesis, ADP/GDP/CDP/UDP => dATP/dGTP/dCTP/dUTP (M00053)
Pyrimidine deoxyribonucleotide biosynthesis, UDP => dTTP (M00938)
